Malonyl-CoA biosynthesis in Etheostoma spectabile

Class: Lipid metabolism. Proteins placed by automatic annotation (unreviewed entries).

Other members. Genes: FQN60_000999 (A0A5J5D208), FQN60_017730 (A0A5J5DG21)
